Organism: Carica papaya
Source: MapMan bin assignment (PLAZA 5.0)

Genes assigned to this bin (1):
- Cpa.g.sc18.218

MapMan bin: Protein homeostasis > ubiquitin-proteasome system > ubiquitin-fold protein deconjugation > RUB deconjugation > COP9 signalosome complex > component CSN1
Identifier: 19.2.3.3.1.1
Parent bin: Protein homeostasis > ubiquitin-proteasome system > ubiquitin-fold protein deconjugation > RUB deconjugation > COP9 signalosome complex
